# Amino acid metabolism > biosynthesis > shikimate family > shikimate pathway > 3-dehydroquinate synthase

Organism: Triticum dicoccoides
Source: MapMan bin assignment (PLAZA 5.0)

Genes assigned to this bin (3):
- LOC119311358 (3-dehydroquinate synthase, chloroplastic-like)
- TRIDC2AG074510
- TRIDC5AG048850

Identifier: 4.1.5.1.2
Parent bin: Amino acid metabolism > biosynthesis > shikimate family > shikimate pathway
